PH01003916G0010 targets
Phyllostachys heterocycla, PlantRegMap

Method: promoter scan with the factor's binding motif, no further support

Genes with the motif in their promoter (463):
PH01000000G5090, PH01000000G5700, PH01000000G7050, PH01000001G0870, PH01000003G1050, PH01000005G2200, PH01000006G2340, PH01000007G3610, PH01000009G1080, PH01000011G2100, PH01000012G0560, PH01000015G2160, PH01000019G0260, PH01000020G0980, PH01000026G0720, PH01000026G1880, PH01000028G1930, PH01000029G1970, PH01000030G0070, PH01000030G0390, PH01000032G0710, PH01000032G2610, PH01000032G2710, PH01000035G1070, PH01000035G2170,
PH01000038G0910, PH01000040G0830, PH01000040G1380, PH01000040G1560, PH01000046G0840, PH01000048G1450, PH01000052G0690, PH01000052G2050, PH01000057G0130, PH01000057G1690, PH01000058G1600, PH01000059G0180, PH01000062G1410, PH01000063G0140, PH01000063G1210, PH01000063G1910, PH01000068G0150, PH01000068G0200, PH01000068G1130, PH01000070G0070, PH01000072G0300, PH01000077G0950, PH01000086G0770, PH01000086G1210, PH01000099G0750,
PH01000101G1830, PH01000106G0440, PH01000107G0310, PH01000114G1020, PH01000115G0180, PH01000117G0080, PH01000120G1060, PH01000122G0620, PH01000122G0710, PH01000134G0950, PH01000135G1520, PH01000139G0750, PH01000139G0970, PH01000142G0520, PH01000154G1090, PH01000154G1240, PH01000156G0590, PH01000158G1230, PH01000164G1180, PH01000170G0690, PH01000171G0720, PH01000183G1190, PH01000195G0060, PH01000197G0200, PH01000205G0080,
PH01000213G0590, PH01000214G0290, PH01000217G0340, PH01000219G0350, PH01000222G0920, PH01000223G0920, PH01000225G0520, PH01000232G0190, PH01000242G0150, PH01000252G0020, PH01000261G1090, PH01000262G1270, PH01000271G0200, PH01000271G0230, PH01000271G0690, PH01000274G0010, PH01000274G0470, PH01000277G1010, PH01000285G0760, PH01000290G0320, PH01000291G0810, PH01000294G0330, PH01000294G0700, PH01000297G0990, PH01000298G0040,
PH01000302G0250, PH01000304G0290, PH01000304G0340, PH01000304G0620, PH01000304G0800, PH01000306G0790, PH01000308G1040, PH01000311G0160, PH01000311G1080, PH01000312G1170, PH01000314G0440, PH01000317G0730, PH01000317G1200, PH01000327G0570, PH01000328G0720, PH01000331G1130, PH01000332G0410, PH01000333G0160, PH01000345G0270, PH01000360G0200, PH01000364G0310, PH01000365G0800, PH01000365G0920, PH01000365G0930, PH01000378G0600,
PH01000382G0960, PH01000384G0290, PH01000385G0660, PH01000391G0450, PH01000397G0230, PH01000397G0850, PH01000402G0210, PH01000402G0340, PH01000408G0640, PH01000410G0760, PH01000414G0650, PH01000417G1150, PH01000421G0460, PH01000421G0720, PH01000426G0590, PH01000427G0740, PH01000431G0760, PH01000436G0450, PH01000437G0720, PH01000440G1020, PH01000451G0070, PH01000461G0290, PH01000464G0700, PH01000468G0370, PH01000472G0410,
PH01000479G0330, PH01000481G0080, PH01000487G0590, PH01000491G0040, PH01000493G0210, PH01000493G0950, PH01000496G0330, PH01000498G0560, PH01000499G0720, PH01000510G0060, PH01000510G0070, PH01000510G0080, PH01000510G0170, PH01000522G0480, PH01000524G0140, PH01000525G0630, PH01000527G0080, PH01000543G0780, PH01000546G0950, PH01000548G0750, PH01000556G0940, PH01000557G0680, PH01000561G0010, PH01000566G0340, PH01000568G0630,
PH01000570G0160, PH01000571G0200, PH01000582G0560, PH01000585G0840, PH01000587G0060, PH01000593G0670, PH01000597G0590, PH01000606G0080, PH01000611G0520, PH01000622G0630, PH01000627G0650, PH01000639G0270, PH01000642G0120, PH01000642G0480, PH01000642G0760, PH01000644G0700, PH01000653G0680, PH01000656G0690, PH01000658G0120, PH01000664G0370, PH01000668G0080, PH01000674G0270, PH01000680G0690, PH01000682G0550, PH01000687G0230,
PH01000688G0230, PH01000701G0560, PH01000709G0540, PH01000716G0350, PH01000720G0320, PH01000724G0740, PH01000731G0530, PH01000732G0180, PH01000736G0120, PH01000742G0730, PH01000744G0010, PH01000744G0080, PH01000760G0510, PH01000764G0200, PH01000773G0010, PH01000773G0470, PH01000797G0270, PH01000799G0060, PH01000804G0450, PH01000814G0820, PH01000815G0010, PH01000815G0260, PH01000828G0490, PH01000832G0520, PH01000840G0650,
PH01000844G0440, PH01000844G0650, PH01000845G0250, PH01000845G0690, PH01000877G0440, PH01000904G0450, PH01000912G0470, PH01000914G0590, PH01000915G0100, PH01000919G0360, PH01000926G0070, PH01000944G0100, PH01000949G0040, PH01000951G0320, PH01000955G0430, PH01000958G0380, PH01000974G0590, PH01001000G0430, PH01001007G0480, PH01001009G0240, PH01001025G0280, PH01001027G0090, PH01001033G0150, PH01001034G0300, PH01001047G0120,
PH01001050G0200, PH01001052G0300, PH01001064G0110, PH01001065G0050, PH01001077G0410, PH01001083G0380, PH01001087G0530, PH01001092G0040, PH01001109G0280, PH01001109G0400, PH01001114G0140, PH01001116G0500, PH01001117G0450, PH01001135G0640, PH01001153G0030, PH01001172G0260, PH01001183G0150, PH01001197G0140, PH01001202G0120, PH01001212G0240, PH01001214G0280, PH01001226G0090, PH01001227G0530, PH01001231G0370, PH01001239G0340,
PH01001252G0140, PH01001274G0440, PH01001281G0180, PH01001292G0400, PH01001295G0530, PH01001308G0580, PH01001313G0300, PH01001320G0420, PH01001330G0530, PH01001331G0500, PH01001334G0350, PH01001339G0180, PH01001340G0200, PH01001367G0390, PH01001374G0460, PH01001376G0180, PH01001385G0300, PH01001389G0360, PH01001392G0200, PH01001411G0200, PH01001417G0310, PH01001428G0260, PH01001441G0500, PH01001475G0410, PH01001510G0380,
PH01001516G0400, PH01001519G0090, PH01001550G0390, PH01001556G0100, PH01001568G0220, PH01001592G0110, PH01001615G0280, PH01001620G0080, PH01001634G0120, PH01001634G0130, PH01001648G0180, PH01001650G0300, PH01001655G0060, PH01001658G0060, PH01001658G0110, PH01001658G0140, PH01001732G0120, PH01001760G0230, PH01001770G0010, PH01001791G0400, PH01001798G0220, PH01001808G0340, PH01001828G0040, PH01001852G0360, PH01001858G0120,
PH01001884G0090, PH01001897G0340, PH01001899G0250, PH01001901G0020, PH01001904G0370, PH01001905G0010, PH01001917G0240, PH01001936G0100, PH01001937G0150, PH01001938G0210, PH01001940G0230, PH01001973G0030, PH01001974G0240, PH01001978G0130, PH01001983G0080, PH01001988G0120, PH01002004G0330, PH01002010G0400, PH01002028G0290, PH01002082G0230, PH01002084G0070, PH01002102G0250, PH01002103G0400, PH01002104G0290, PH01002113G0120,
PH01002119G0170, PH01002142G0190, PH01002142G0300, PH01002158G0430, PH01002175G0240, PH01002188G0190, PH01002206G0170, PH01002213G0260, PH01002220G0280, PH01002233G0340, PH01002250G0120, PH01002269G0120, PH01002290G0110, PH01002314G0250, PH01002357G0150, PH01002383G0120, PH01002396G0100, PH01002438G0120, PH01002530G0020, PH01002540G0220, PH01002561G0270, PH01002564G0070, PH01002571G0090, PH01002643G0070, PH01002705G0090,
PH01002711G0300, PH01002724G0010, PH01002763G0140, PH01002764G0110, PH01002764G0170, PH01002770G0230, PH01002771G0320, PH01002830G0070, PH01002852G0210, PH01002853G0220, PH01002854G0020, PH01002864G0100, PH01002871G0220, PH01002883G0020, PH01002909G0090, PH01002919G0090, PH01002938G0080, PH01002942G0130, PH01002972G0240, PH01003081G0090, PH01003120G0020, PH01003126G0120, PH01003139G0180, PH01003146G0190, PH01003180G0140,
PH01003202G0160, PH01003233G0100, PH01003295G0200, PH01003318G0230, PH01003327G0010, PH01003334G0020, PH01003384G0150, PH01003390G0020, PH01003421G0090, PH01003433G0030, PH01003453G0070, PH01003480G0100, PH01003491G0140, PH01003495G0070, PH01003525G0140, PH01003590G0060, PH01003629G0160, PH01003658G0110, PH01003704G0250, PH01003816G0040, PH01003827G0070, PH01003849G0070, PH01003917G0080, PH01003943G0040, PH01003993G0100,
PH01003994G0080, PH01004070G0050, PH01004108G0070, PH01004134G0010, PH01004295G0100, PH01004446G0090, PH01004452G0080, PH01004459G0070, PH01004472G0110, PH01004525G0040, PH01004693G0090, PH01004696G0070, PH01004853G0070, PH01004857G0070, PH01004872G0080, PH01004917G0040, PH01004976G0080, PH01005071G0020, PH01005072G0040, PH01005412G0080, PH01005491G0050, PH01005606G0120, PH01005892G0060, PH01005917G0020, PH01006080G0010,
PH01006084G0020, PH01006265G0050, PH01006268G0010, PH01006417G0040, PH01006533G0050, PH01006774G0060, PH01010875G0010, PH01049243G0010, PH01070826G0010, PH01086705G0010, PH01140719G0010, PH01274419G0010, PH01277935G0010
